Processing of Capped Intron-Containing Pre-mRNA

Organism: Canis familiaris
Source: Reactome R-CFA-72203

Inferred computationally, by protein orthology, from the curated human pathway; names of forms and residue numbers follow that pathway's proteins.

Part of: Metabolism of RNA
Sub-pathways:
- mRNA Splicing
- mRNA 3'-end processing
- Transport of Mature Transcript to Cytoplasm

Steps:

1. Formation of pre-mRNPs
Inputs: Alternative Splicing Factors + capped, methylated pre-mRNA:CBC Complex
Outputs: capped, methylated pre-mRNP:CBC complex
Takes place in: nucleoplasm
Where:
  Alternative Splicing Factors = any of FUS, PCBP1 (LOC491817), PCBP2, PTBP1, LOC119876502, nonshuttling SRSFs, shuttling SRSFs, nonshuttling HNRNPs, shuttling HNRNPs, Homologues of YBX1, TRA2B, RBM10
  nonshuttling SRSFs = any of SRSF11, SRSF5, SRSF9, SRSF12
  shuttling SRSFs = any of SRSF1, SRSF10, SRSF3, SRSF7
  nonshuttling HNRNPs = any of HNRNPC (LOC475399), HNRNPU
  shuttling HNRNPs = any of HNRNPA1, HNRNPA2B1, HNRNPA3 (LOC119881680), HNRNPD, HNRNPH1, HNRNPF, HNRNPH2, A0A8I3NY26, HNRNPL, HNRNPR
  Homologues of YBX1 = any of LOC479011, A0A8I3PF62
  capped, methylated pre-mRNA:CBC Complex = complex of Ghost homologue of pre-mRNA, capped and methylated, Cap Binding Complex (CBC), RNA Polymerase II holoenzyme complex (hyperphosphorylated):TFIIF complex
  Cap Binding Complex (CBC) = complex of A0A8I3PC57, NCBP1
  RNA Polymerase II holoenzyme complex (hyperphosphorylated):TFIIF complex = complex of TFIIF, RNA Polymerase II holoenzyme complex (hyperphosphorylated)
  TFIIF = complex of GTF2F2, GTF2F1
  RNA Polymerase II holoenzyme complex (hyperphosphorylated) = complex of POLR2L, A0A8I3MSU0, POLR2H, POLR2G, POLR2C, POLR2J, POLR2E, POLR2I, POLR2D, phospho-POLR2A {O-phospho-L-serine at 1843, O-phospho-L-serine at 1847, O-phospho-L-serine at 1850, O-phospho-L-serine at 1857, O-phospho-L-serine at 1861, O-phospho-L-serine at 1864, O-phospho-L-serine at 1868, O-phospho-L-serine at 1871, O-phospho-L-serine at 1875, O-phospho-L-serine at 1878, O-phospho-L-serine at 1882, O-phospho-L-serine at 1889, O-phospho-L-serine at 1892, O-phospho-L-serine at 1896, O-phospho-L-serine at 1899, O-phospho-L-serine at 1906, O-phospho-L-serine at 1910, O-phospho-L-serine at 1913, O-phospho-L-serine at 1917, O-phospho-L-serine at 1920, O-phospho-L-serine at 1924, O-phospho-L-serine at 1927, O-phospho-L-serine at 1931, O-phospho-L-serine at 1934}, POLR2B, Ghost homologue of POLR2F
  capped, methylated pre-mRNP:CBC complex = complex of Alternative Splicing Factors, capped, methylated pre-mRNA:CBC Complex
References, PMID: 8352591

Members (sub-pathways included) (240): A0A8I3MLK6, A0A8I3MN89, A0A8I3MSU0, A0A8I3N669, A0A8I3NNX8, A0A8I3NRM8, A0A8I3NUE4, A0A8I3NY26, A0A8I3P431, A0A8I3PC57, A0A8I3PF62, A0A8I3PFZ3, A0A8I3QRP8, A0A8I3S5C9, AAAS, ACIN1, ALYREF, AQR, BCAS2, BUD31, C9H9orf78, CACTIN, CASC3, CCDC12, CDC40, CDC5L, CHERP, CHTOP, CLP1, CPSF1, CPSF2, CPSF3, CPSF4, CPSF6, CPSF7, CRNKL1, CSTF1, CSTF2, CSTF2T, CSTF3, CTNNBL1, CWC15, CWC22, CWC25, DDX23, DDX39A, DDX39B, DDX41, DDX42, DDX46, DDX5, DHX35, DHX38, DHX8, DHX9, DNAJC8, EEF1G, EFTUD2, EIF4A3, EIF4E, FAM50A, FIP1L1, FUS, FYTTD1, GLE1, GPATCH1, GTF2F1, GTF2F2, HNRNPA1, HNRNPA2B1, HNRNPD, HNRNPF, HNRNPH1, HNRNPH2, HNRNPL, HNRNPR, HNRNPU, HSPA8, HTATSF1, ISY1, KMT5A, LENG1, LOC100684762, LOC102157017, LOC111098242, LOC119866572, LOC119873859, LOC119876466, LOC119876502, LOC119881680, LOC475399, LOC478184, LOC479011, LOC488909, LOC491817, LOC492024, LOC611221, LUZP4, MAGOHB, MTREX, NCBP1, NDC1, NKAP, NSRP1, NUDT21, NUP107, NUP133, NUP153, NUP155, NUP160, NUP188, NUP205, NUP210, NUP214, NUP35, NUP37, NUP42, NUP43, NUP50, NUP54, NUP58, NUP62, NUP85, NUP88, NUP93, NUP98, NXF1, PAPOLA, PAPOLG, PCBP2, PCF11, PDCD7, PHF5A, PLRG1, PNN, POLDIP3, POLR2A, POLR2B, POLR2C, POLR2D, POLR2E, POLR2G, POLR2H, POLR2I, POLR2J, POLR2L, POM121C, PPIE, PPIG, PPIL1, PPIL2, PPIL4, PPP1R8, PPWD1, PQBP1, PRCC, PRKRIP1, PRPF18, PRPF19, PRPF40A, PRPF6, PRPF8, PTBP1, PUF60, RANBP2, RBBP6, RBM10, RBM17, RBM22, RBM39, RBM5, RBM8A, RNPC3, RNPS1, RPS27A, SAP18, SARNP, SDE2, SEC13, SF3A1, SF3A2, SF3A3, SF3B2, SF3B3, SF3B4, SF3B5, SLBP, SLU7, SMNDC1, SNRNP25, SNRNP48, SNRNP70, SNRPA, SNRPA1, SNRPB, SNRPB2, SNRPC, SNRPD1, SNRPD2, SNRPD3, SNRPN, SNW1, SRRM1, SRRM2, SRRT, SRSF1, SRSF10, SRSF11, SRSF12, SRSF3, SRSF5, SRSF7, SRSF9, STEEP1, SUGP1, SYMPK, TCERG1, THOC1, THOC2, THOC3, THOC5, THOC6, THOC7, TPR, TRA2B, TXNL4A, U2AF1, U2AF1L4, U2AF2, U2SURP, UBA52, WBP11, WDR33, WDR70, XAB2, YJU2, ZC3H11A, ZCRB1, ZNF830, ZRSR2